A KEGG organism pathway
Organism: Streptomyces peucetius subsp. caesius (Prokaryotes > Bacteria > Actinomycetota > Streptomyces)
Derived from the reference map by orthology, which does not show that the pathway is active here.

## Reaction sequence 1 (genes listed for only part of it)
(1) L-Tyrosine <=> 3-(4-Hydroxyphenyl)pyruvate. L-Tyrosine + 2-Oxoglutarate <=> 3-(4-Hydroxyphenyl)pyruvate + L-Glutamate (R00734, EC 2.6.1.1, 2.6.1.9). Catalysed by aspartate aminotransferase: CGZ69_20970; histidinol-phosphate aminotransferase: CGZ69_07970, CGZ69_08825, hisC (CGZ69_14290), hisC (CGZ69_17670).
(2) 3-(4-Hydroxyphenyl)pyruvate => Homogentisate. 3-(4-Hydroxyphenyl)pyruvate + Oxygen <=> Homogentisate + CO2 (R02521, EC 1.13.11.27). Catalysed by 4-hydroxyphenylpyruvate dioxygenase: hppD (CGZ69_13175).
(3) Homogentisate => 4-Maleylacetoacetate. Homogentisate + Oxygen <=> 4-Maleylacetoacetate (R02519, EC 1.13.11.5). Catalysed by homogentisate 1,2-dioxygenase: CGZ69_05780, CGZ69_07135.
(4) 4-Maleylacetoacetate => 4-Fumarylacetoacetate. Reaction R03181. No gene is listed for this step.
(5) 4-Fumarylacetoacetate => Acetoacetate + Fumarate. Acetoacetate + Fumarate <=> 4-Fumarylacetoacetate + H2O (R01364, EC 3.7.1.2). Catalysed by fumarylacetoacetase: fahA (CGZ69_05770), fahA (CGZ69_20685).

## Further reactions
L-Tyrosine => 3,4-Dihydroxy-L-phenylalanine. L-Tyrosine + Oxygen <=> 3,4-Dihydroxy-L-phenylalanine + H2O (R00731, EC 1.14.18.1). Catalysed by tyrosinase: CGZ69_30745.
5,6-Dihydroxyindole => Indole-5,6-quinone. 2 5,6-Dihydroxyindole + Oxygen <=> 2 Indole-5,6-quinone + 2 H2O (R04884, EC 1.14.18.1). Catalysed by tyrosinase: CGZ69_30745.
Maleylpyruvate <=> 3-Fumarylpyruvate (R03868, EC 5.2.1.4). Catalysed by maleylpyruvate isomerase: CGZ69_08390.
L-Tyrosine => Dopaquinone. 3,4-Dihydroxy-L-phenylalanine + L-Tyrosine + Oxygen <=> Dopaquinone + 3,4-Dihydroxy-L-phenylalanine + H2O (R02078, EC 1.14.18.1). Catalysed by tyrosinase: CGZ69_30745.
Succinate semialdehyde => Succinate. Succinate semialdehyde + NAD+ + H2O <=> Succinate + NADH + H+ (R00713, EC 1.2.1.16). Catalysed by succinate-semialdehyde dehydrogenase / glutarate-semialdehyde dehydrogenase: CGZ69_03320, gabD2 (CGZ69_21465).
Succinate semialdehyde => Succinate. Succinate semialdehyde + NADP+ + H2O <=> Succinate + NADPH + H+ (R00714, EC 1.2.1.16, 1.2.1.79). Catalysed by succinate-semialdehyde dehydrogenase / glutarate-semialdehyde dehydrogenase: CGZ69_03320, gabD2.
3,4-Dihydroxyphenylethyleneglycol <=> 3,4-Dihydroxymandelaldehyde. 3,4-Dihydroxyphenylethyleneglycol + NAD+ <=> 3,4-Dihydroxymandelaldehyde + NADH + H+ (R04880, EC 1.1.1.1). Catalysed by S-(hydroxymethyl)glutathione dehydrogenase / alcohol dehydrogenase: CGZ69_07090, CGZ69_10330, CGZ69_32360; alcohol dehydrogenase, propanol-preferring: CGZ69_30750.

The pathway described above: Tyrosine metabolism - Streptomyces peucetius subsp. caesius
KEGG pathway speu00350
Class: Metabolism > Amino acid metabolism
